MapMan bin: Coenzyme metabolism > iron-sulfur cluster assembly machinery > plastid-to-cytosol iron-sulfur cluster transfer > transfer factor (NEET)
Species: Aquilegia oxysepala
Database: MapMan bin assignment (PLAZA 5.0)
Identifier: 7.11.4.1
Parent bin: Coenzyme metabolism > iron-sulfur cluster assembly machinery > plastid-to-cytosol iron-sulfur cluster transfer

Genes assigned to this bin (1):
- Aqoxy7G00560
